# Fanconi anemia pathway - Sander vitreus (walleye)
KEGG pathway svit03460
Organism: Sander vitreus (walleye) (Eukaryotes > Animals > Fishes > other Teleostei)
Projected from a reference pathway through KEGG orthologs, so not all of it need apply to this organism.
Only part of this genome's gene assignments is listed here.
Class: Genetic Information Processing > Replication and repair

The Fanconi anemia pathway is required for the efficient repair of damaged DNA, especially interstrand cross-links (ICLs). DNA ICL is directly recognized by FANCM and associated proteins, that recruit the FA core complex. The FA core complex monoubiquitinates FANCD2 and FANCI. The monoubiquitinated FANCD2/FANCI becomes an active form and interacts with a series of DNA repair proteins and facilitates downstream repair pathways. Fanconi anemia is caused by mutations in one of at least 13 FA genes and is characterized by congenital growth abnormalities, bone marrow failure and cancer predisposition.

## Interactions and regulation (reference wiring, genes placed by orthology)
* atr phosphorylates fanci.
* 144526920 [WDR48] inhibits fancl.
* telo2 activates atr.
* The complex of fancl + hes4/hes1/144526526 [HES1] ubiquitinates fanci.
* top3b/top3a binds rpa1.

## Genes
* top3b (144518009): DNA topoisomerase III [K03165; EC 5.6.2.1]
* top3a (144530045): DNA topoisomerase III [K03165; EC 5.6.2.1]
* rad51 (144533608): DNA repair protein RAD51 [K04482]
* hes4 (144520773): hairy and enhancer of split 1 [K06054]
* hes1 (144523329): hairy and enhancer of split 1 [K06054]
* 144526526: hairy and enhancer of split 1 [K06054]
* atr (144535078): serine/threonine-protein kinase ATR [K06640; EC 2.7.11.1]
* rpa1 (144515247): replication factor A1 [K07466]
* mlh1 (144513819): DNA mismatch repair protein MLH1 [K08734]
* fancl (144531952): E3 ubiquitin-protein ligase FANCL [K10606; EC 2.3.2.27]
* fanci (144522413): fanconi anemia group I protein [K10895]
* telo2 (144536449): telomere length regulation protein [K11137]
* 144526920: WD repeat-containing protein 48 [K15361]
